Organism: Paraglaciecola polaris LMG 21857. Proteins placed by automatic annotation (unreviewed entries).

Sub-pathway: glutathione from L-cysteine and L-glutamate
Step 2 of 2: glutathione synthase (EC 6.3.2.3). Genes: gshB (GPLA_3307, K6ZDM8)
  gamma-L-glutamyl-L-cysteine + glycine + ATP = glutathione + ADP + phosphate + H(+) [RHEA:13557]

Pathway: glutathione biosynthesis (sulfur metabolism) in Paraglaciecola polaris LMG 21857.
